One subsystem of KBase model GCF_000147055.1, a genome-scale metabolic model of Dickeya dadantii 3937: 94 reactions and 117 genes.
The model file names no subsystems; reactions are grouped by the subsystem or pathway that their identifiers have in BiGG, VMH, KEGG or MetaCyc, so a group may be only a fragment of its pathway.

1. ADNt2r
   H+ [extracellular space] + Adenosine [extracellular space] ⇌ H+ [cytosol] + Adenosine [cytosol]
   Genes: DDA3937_RS15310

2. L-methionine R-oxide transport via ABC system
   H2O [cytosol] + ATP [cytosol] + L-methionine R-oxide [extracellular space] → ADP [cytosol] + Phosphate [cytosol] + H+ [cytosol] + L-methionine R-oxide [cytosol]
   Genes: DDA3937_RS09400 and DDA3937_RS07980 and DDA3937_RS16850 and DDA3937_RS09410 and DDA3937_RS16855 and DDA3937_RS07970

3. Lead (Pb+2) ABC transporter
   H2O [cytosol] + ATP [cytosol] + Pb [cytosol] → ADP [cytosol] + Phosphate [cytosol] + H+ [cytosol] + Pb [extracellular space]
   Genes: DDA3937_RS02545 and DDA3937_RS05845

4. glycine transport in/out via proton symport, EC 2.A.3.1.-
   Glycine [extracellular space] + H+ [extracellular space] ⇌ Glycine [cytosol] + H+ [cytosol]
   Genes: DDA3937_RS13720

5. oligopeptide-transporting ATPase, EC 3.6.3.23, 3.A.1.5.-
   H2O [cytosol] + ATP [cytosol] + L-alanylglycine [extracellular space] → ADP [cytosol] + Phosphate [cytosol] + H+ [cytosol] + L-alanylglycine [cytosol]
   Genes: (DDA3937_RS01900 and DDA3937_RS20610 and DDA3937_RS06930 and DDA3937_RS08955 and DDA3937_RS10395 and DDA3937_RS02245 and DDA3937_RS10225) or (DDA3937_RS09180 and DDA3937_RS10385 and DDA3937_RS08945) or (DDA3937_RS06925 and DDA3937_RS08950 and DDA3937_RS08060 and DDA3937_RS10230 and DDA3937_RS10390) or (DDA3937_RS20570 and DDA3937_RS02225 and DDA3937_RS00460 and DDA3937_RS03500 and DDA3937_RS20630 and DDA3937_RS06935 and DDA3937_RS12185 and DDA3937_RS08030 and DDA3937_RS08710) or (DDA3937_RS10375 and DDA3937_RS10220 and DDA3937_RS08935 and DDA3937_RS08660 and DDA3937_RS12550)

6. deoxyuridine transport in via proton symport
   H+ [extracellular space] + Deoxyuridine [extracellular space] ⇌ H+ [cytosol] + Deoxyuridine [cytosol]
   Genes: DDA3937_RS15310

7. Dipeptide transport via ABC system (ala-thr), EC 3.A.1.5.-
   H2O [cytosol] + ATP [cytosol] + ala-L-Thr-L [extracellular space] → ADP [cytosol] + Phosphate [cytosol] + H+ [cytosol] + ala-L-Thr-L [cytosol]
   Genes: (DDA3937_RS01900 and DDA3937_RS20610 and DDA3937_RS06930 and DDA3937_RS08955 and DDA3937_RS10395 and DDA3937_RS02245 and DDA3937_RS10225) or (DDA3937_RS10385 and DDA3937_RS08945 and DDA3937_RS09180) or (DDA3937_RS06925 and DDA3937_RS08950 and DDA3937_RS08060 and DDA3937_RS10230 and DDA3937_RS10390) or (DDA3937_RS20570 and DDA3937_RS02225 and DDA3937_RS03500 and DDA3937_RS00460 and DDA3937_RS20630 and DDA3937_RS06935 and DDA3937_RS12185 and DDA3937_RS08030 and DDA3937_RS08710) or (DDA3937_RS10375 and DDA3937_RS10220 and DDA3937_RS08935 and DDA3937_RS08660 and DDA3937_RS12550)

8. phosphate ABC transporter permease protein
   PPi [cytosol] + H+ [cytosol] → PPi [extracellular space] + H+ [extracellular space]
   Genes: DDA3937_RS00345

9. Dipeptide transport via ABC system (ala-glu), EC 3.A.1.5.-
   H2O [cytosol] + ATP [cytosol] + ala-L-glu-L [extracellular space] → ADP [cytosol] + Phosphate [cytosol] + H+ [cytosol] + ala-L-glu-L [cytosol]
   Genes: (DDA3937_RS01900 and DDA3937_RS20610 and DDA3937_RS06930 and DDA3937_RS08955 and DDA3937_RS10395 and DDA3937_RS02245 and DDA3937_RS10225) or (DDA3937_RS10385 and DDA3937_RS08945 and DDA3937_RS09180) or (DDA3937_RS06925 and DDA3937_RS08950 and DDA3937_RS08060 and DDA3937_RS10230 and DDA3937_RS10390) or (DDA3937_RS20570 and DDA3937_RS02225 and DDA3937_RS00460 and DDA3937_RS03500 and DDA3937_RS20630 and DDA3937_RS06935 and DDA3937_RS12185 and DDA3937_RS08030 and DDA3937_RS08710) or (DDA3937_RS10375 and DDA3937_RS10220 and DDA3937_RS08935 and DDA3937_RS08660 and DDA3937_RS12550)

10. salicin transport via PEP:Pyr PTS
   Phosphoenolpyruvate [cytosol] + Salicin [extracellular space] ⇌ Pyruvate [cytosol] + Salicin-6P [cytosol]
   Genes: DDA3937_RS12730 and DDA3937_RS17360 and DDA3937_RS04480

11. INSt2r
   H+ [extracellular space] + Inosine [extracellular space] ⇌ H+ [cytosol] + Inosine [cytosol]
   Genes: DDA3937_RS15310

12. Transport of cytidine, extracellular
   H+ [extracellular space] + Cytidine [extracellular space] ⇌ H+ [cytosol] + Cytidine [cytosol]
   Genes: DDA3937_RS15310

13. glycerol-3-phosphate transport in via proton symport
   H+ [extracellular space] + Glycerol-3-phosphate [extracellular space] ⇌ H+ [cytosol] + Glycerol-3-phosphate [cytosol]
   Genes: DDA3937_RS19815

14. Transport of thymidine, extracellular
   H+ [extracellular space] + Thymidine [extracellular space] ⇌ H+ [cytosol] + Thymidine [cytosol]
   Genes: DDA3937_RS15310

15. Branched chain amino acid:H+ symporter (Leucine)
   H+ [extracellular space] + L-Leucine [extracellular space] ⇌ H+ [cytosol] + L-Leucine [cytosol]
   Genes: DDA3937_RS05445

16. oligopeptide-transporting ATPase, EC 3.6.3.23, 3.A.1.5.-
   H2O [cytosol] + ATP [cytosol] + Cys-Gly [extracellular space] → ADP [cytosol] + Phosphate [cytosol] + H+ [cytosol] + Cys-Gly [cytosol]
   Genes: (DDA3937_RS01900 and DDA3937_RS20610 and DDA3937_RS06930 and DDA3937_RS08955 and DDA3937_RS10395 and DDA3937_RS02245 and DDA3937_RS10225) or (DDA3937_RS10385 and DDA3937_RS08945 and DDA3937_RS09180) or (DDA3937_RS06925 and DDA3937_RS08950 and DDA3937_RS08060 and DDA3937_RS10230 and DDA3937_RS10390) or (DDA3937_RS20570 and DDA3937_RS02225 and DDA3937_RS03500 and DDA3937_RS00460 and DDA3937_RS20630 and DDA3937_RS06935 and DDA3937_RS12185 and DDA3937_RS08030 and DDA3937_RS08710) or (DDA3937_RS10375 and DDA3937_RS10220 and DDA3937_RS08935 and DDA3937_RS08660 and DDA3937_RS12550)

17. Ammonia transport via diffusion
   NH3 [extracellular space] ⇌ NH3 [cytosol]
   Genes: DDA3937_RS05700

18. nickel transport via ABC system, EC 3.6.3.24, 7.2.2.i
   H2O [cytosol] + ATP [cytosol] + Ni2+ [extracellular space] → ADP [cytosol] + Phosphate [cytosol] + H+ [cytosol] + Ni2+ [cytosol]
   Genes: DDA3937_RS10075

19. hexanesulfonate transport via ABC system
   H2O [cytosol] + ATP [cytosol] + hexanesulfonate [extracellular space] → ADP [cytosol] + Phosphate [cytosol] + H+ [cytosol] + hexanesulfonate [cytosol]
   Genes: DDA3937_RS12880 and DDA3937_RS12875 and DDA3937_RS07935 and DDA3937_RS08010 and DDA3937_RS08000 and DDA3937_RS07915 and DDA3937_RS12865 and DDA3937_RS08005

20. oligopeptide-transporting ATPase, EC 3.6.3.23, 3.A.1.5.-
   H2O [cytosol] + ATP [cytosol] + Gly-Met [extracellular space] → ADP [cytosol] + Phosphate [cytosol] + H+ [cytosol] + Gly-Met [cytosol]
   Genes: (DDA3937_RS20610 and DDA3937_RS01900 and DDA3937_RS06930 and DDA3937_RS08955 and DDA3937_RS10395 and DDA3937_RS02245 and DDA3937_RS10225) or (DDA3937_RS10385 and DDA3937_RS08945 and DDA3937_RS09180) or (DDA3937_RS06925 and DDA3937_RS08950 and DDA3937_RS08060 and DDA3937_RS10230 and DDA3937_RS10390) or (DDA3937_RS20570 and DDA3937_RS02225 and DDA3937_RS00460 and DDA3937_RS03500 and DDA3937_RS20630 and DDA3937_RS06935 and DDA3937_RS12185 and DDA3937_RS08030 and DDA3937_RS08710) or (DDA3937_RS10375 and DDA3937_RS10220 and DDA3937_RS08935 and DDA3937_RS08660 and DDA3937_RS12550)

21. Glucose-6-phosphate transport via phosphate antiport
   2 Phosphate [cytosol] + D-glucose-6-phosphate [extracellular space] ⇌ 2 Phosphate [extracellular space] + D-glucose-6-phosphate [cytosol]
   Genes: DDA3937_RS02880

22. cytochrome oxidase bo3 (ubiquinol-8: 2.5 protons)
   0.5 O2 [cytosol] + 2.5 H+ [cytosol] + Ubiquinol-8 [cytosol] → H2O [cytosol] + 2.5 H+ [extracellular space] + Ubiquinone-8 [cytosol]
   Genes: DDA3937_RS05615 or DDA3937_RS05605 or DDA3937_RS05600 or DDA3937_RS05610 or (DDA3937_RS08550 and DDA3937_RS06480 and DDA3937_RS08545 and DDA3937_RS06485) or DDA3937_RS06440 or (DDA3937_RS09580 and DDA3937_RS09575)

23. Transport of deoxyadenosine, extracellular
   H+ [extracellular space] + Deoxyadenosine [extracellular space] ⇌ H+ [cytosol] + Deoxyadenosine [cytosol]
   Genes: DDA3937_RS15310

24. Hexadecanoate transport via proton symport
   H+ [extracellular space] + Palmitate [extracellular space] ⇌ H+ [cytosol] + Palmitate [cytosol]
   Genes: DDA3937_RS14615

25. oligopeptide-transporting ATPase, EC 3.6.3.23, 3.A.1.5.-
   H2O [cytosol] + ATP [cytosol] + ala-L-asp-L [extracellular space] → ADP [cytosol] + Phosphate [cytosol] + H+ [cytosol] + ala-L-asp-L [cytosol]
   Genes: (DDA3937_RS20610 and DDA3937_RS01900 and DDA3937_RS06930 and DDA3937_RS08955 and DDA3937_RS10395 and DDA3937_RS02245 and DDA3937_RS10225) or (DDA3937_RS09180 and DDA3937_RS10385 and DDA3937_RS08945) or (DDA3937_RS06925 and DDA3937_RS08950 and DDA3937_RS08060 and DDA3937_RS10230 and DDA3937_RS10390) or (DDA3937_RS20570 and DDA3937_RS02225 and DDA3937_RS00460 and DDA3937_RS03500 and DDA3937_RS20630 and DDA3937_RS06935 and DDA3937_RS12185 and DDA3937_RS08030 and DDA3937_RS08710) or (DDA3937_RS10375 and DDA3937_RS10220 and DDA3937_RS08935 and DDA3937_RS08660 and DDA3937_RS12550)

26. Transport of deoxycytidine, extracellular
   H+ [extracellular space] + Deoxycytidine [extracellular space] ⇌ H+ [cytosol] + Deoxycytidine [cytosol]
   Genes: DDA3937_RS15310

27. Branched chain amino acid:H+ symporter (Isoleucine)
   H+ [extracellular space] + L-Isoleucine [extracellular space] ⇌ H+ [cytosol] + L-Isoleucine [cytosol]
   Genes: DDA3937_RS05445

28. Gly-Phe ABC transporters, EC 3.A.1.5.-
   H2O [cytosol] + ATP [cytosol] + Gly-Phe [extracellular space] → ADP [cytosol] + Phosphate [cytosol] + H+ [cytosol] + Gly-Phe [cytosol]
   Genes: (DDA3937_RS01900 and DDA3937_RS20610 and DDA3937_RS06930 and DDA3937_RS08955 and DDA3937_RS10395 and DDA3937_RS02245 and DDA3937_RS10225) or (DDA3937_RS10385 and DDA3937_RS08945 and DDA3937_RS09180) or (DDA3937_RS06925 and DDA3937_RS08950 and DDA3937_RS08060 and DDA3937_RS10230 and DDA3937_RS10390) or (DDA3937_RS20570 and DDA3937_RS02225 and DDA3937_RS00460 and DDA3937_RS03500 and DDA3937_RS20630 and DDA3937_RS06935 and DDA3937_RS12185 and DDA3937_RS08030 and DDA3937_RS08710) or (DDA3937_RS10375 and DDA3937_RS10220 and DDA3937_RS08935 and DDA3937_RS08660 and DDA3937_RS12550)

29. D-serine transport via proton symport, EC 2.A.3.1.-
   H+ [extracellular space] + D-Serine [extracellular space] ⇌ H+ [cytosol] + D-Serine [cytosol]
   Genes: DDA3937_RS13720

30. SERt2, EC 2.A.42.-.-
   L-Serine [extracellular space] + H+ [extracellular space] ⇌ L-Serine [cytosol] + H+ [cytosol]
   Genes: DDA3937_RS13720 or DDA3937_RS15115

31. ferrichrome transport via ABC system
   H2O [cytosol] + ATP [cytosol] + Ferrichrome [extracellular space] → ADP [cytosol] + Phosphate [cytosol] + H+ [cytosol] + Ferrichrome [cytosol]
   Genes: DDA3937_RS15910 and DDA3937_RS15900 and DDA3937_RS15905

32. Aspartate-H+ symport
   L-Aspartate [extracellular space] + H+ [extracellular space] ⇌ L-Aspartate [cytosol] + H+ [cytosol]
   Genes: DDA3937_RS07490

33. Gly-Cys ABC transporters, EC 3.A.1.5.-
   H2O [cytosol] + ATP [cytosol] + Gly-Cys [extracellular space] → ADP [cytosol] + Phosphate [cytosol] + H+ [cytosol] + Gly-Cys [cytosol]
   Genes: (DDA3937_RS01900 and DDA3937_RS20610 and DDA3937_RS06930 and DDA3937_RS08955 and DDA3937_RS10395 and DDA3937_RS02245 and DDA3937_RS10225) or (DDA3937_RS10385 and DDA3937_RS08945 and DDA3937_RS09180) or (DDA3937_RS06925 and DDA3937_RS08950 and DDA3937_RS08060 and DDA3937_RS10230 and DDA3937_RS10390) or (DDA3937_RS20570 and DDA3937_RS02225 and DDA3937_RS00460 and DDA3937_RS03500 and DDA3937_RS20630 and DDA3937_RS06935 and DDA3937_RS12185 and DDA3937_RS08030 and DDA3937_RS08710) or (DDA3937_RS10375 and DDA3937_RS10220 and DDA3937_RS08935 and DDA3937_RS08660 and DDA3937_RS12550)

34. deoxyguanosine transport in via proton symport
   H+ [extracellular space] + Deoxyguanosine [extracellular space] ⇌ H+ [cytosol] + Deoxyguanosine [cytosol]
   Genes: DDA3937_RS15310

35. Xanthine ion-coupled transport, EC 2.A.40.-.-
   H+ [extracellular space] + XAN [extracellular space] ⇌ H+ [cytosol] + XAN [cytosol]
   Genes: DDA3937_RS00165

36. oligopeptide-transporting ATPase, EC 3.6.3.23, 3.A.1.5.-
   H2O [cytosol] + ATP [cytosol] + Gly-Gln [extracellular space] → ADP [cytosol] + Phosphate [cytosol] + H+ [cytosol] + Gly-Gln [cytosol]
   Genes: (DDA3937_RS01900 and DDA3937_RS20610 and DDA3937_RS06930 and DDA3937_RS08955 and DDA3937_RS10395 and DDA3937_RS02245 and DDA3937_RS10225) or (DDA3937_RS09180 and DDA3937_RS10385 and DDA3937_RS08945) or (DDA3937_RS06925 and DDA3937_RS08950 and DDA3937_RS08060 and DDA3937_RS10230 and DDA3937_RS10390) or (DDA3937_RS20570 and DDA3937_RS02225 and DDA3937_RS03500 and DDA3937_RS00460 and DDA3937_RS20630 and DDA3937_RS06935 and DDA3937_RS12185 and DDA3937_RS08030 and DDA3937_RS08710) or (DDA3937_RS10375 and DDA3937_RS10220 and DDA3937_RS08935 and DDA3937_RS08660 and DDA3937_RS12550)

37. allantoin transport in via proton symport
   H+ [extracellular space] + Allantoin [extracellular space] ⇌ H+ [cytosol] + Allantoin [cytosol]
   Genes: DDA3937_RS16705

38. deoxyinosine transport in via proton symport
   H+ [extracellular space] + Deoxyinosine [extracellular space] ⇌ H+ [cytosol] + Deoxyinosine [cytosol]
   Genes: DDA3937_RS15310

39. iron (III) dicitrate transport via ABC system
   H2O [cytosol] + ATP [cytosol] + 2 Citrate [extracellular space] + fe3 [extracellular space] → ADP [cytosol] + Phosphate [cytosol] + H+ [cytosol] + 2 Citrate [cytosol] + fe3 [cytosol]
   Genes: DDA3937_RS15570

40. ATP phosphohydrolase (vitamin B12-importing), EC 3.6.3.33
   H2O [cytosol] + ATP [cytosol] + Vitamin B12r [extracellular space] → ADP [cytosol] + Phosphate [cytosol] + H+ [cytosol] + Vitamin B12r [cytosol]
   Genes: DDA3937_RS15875 and DDA3937_RS12965 and DDA3937_RS12955

41. D-alanine transport via proton symport, EC 2.A.3.1.-
   H+ [extracellular space] + D-Alanine [extracellular space] ⇌ H+ [cytosol] + D-Alanine [cytosol]
   Genes: DDA3937_RS13720 or DDA3937_RS13720

42. cytosine transport in via proton symport
   H+ [extracellular space] + Cytosine [extracellular space] ⇌ H+ [cytosol] + Cytosine [cytosol]
   Genes: DDA3937_RS04415 or DDA3937_RS16705

43. D-galactonate transport via proton symport, reversible
   H+ [extracellular space] + D-Galactonate [extracellular space] ⇌ H+ [cytosol] + D-Galactonate [cytosol]
   Genes: DDA3937_RS19695

44. Na+/malate symporter
   L-Malate [extracellular space] + Na+ [extracellular space] ⇌ L-Malate [cytosol] + Na+ [cytosol]
   Genes: DDA3937_RS21240 and DDA3937_RS00440 and DDA3937_RS19035

45. Maltose permease MAL31, EC 2.A.56.-.-
   H+ [extracellular space] + L-Malate [extracellular space] ⇌ H+ [cytosol] + L-Malate [cytosol]
   Genes: DDA3937_RS21240 and DDA3937_RS00440 and DDA3937_RS19035

46. Thiamine transporter
   H+ [extracellular space] + Thiamin [extracellular space] ⇌ H+ [cytosol] + Thiamin [cytosol]
   Genes: DDA3937_RS16705

47. monosaccharide-transporting ATPase, EC 3.6.3.17
   H2O [cytosol] + ATP [cytosol] + Thyminose [extracellular space] → ADP [cytosol] + Phosphate [cytosol] + H+ [cytosol] + Thyminose [cytosol]
   Genes: DDA3937_RS00040 and DDA3937_RS00030 and DDA3937_RS00035 and DDA3937_RS02190 and DDA3937_RS00045 and DDA3937_RS09300 and DDA3937_RS02185 and DDA3937_RS09305 and DDA3937_RS02175

48. Arsenate transporter
   Arsenate [cytosol] → Arsenate [extracellular space]
   Genes: DDA3937_RS08985

49. Inorganic phosphate transporter, EC 2.A.20.-.-
   Phosphate [cytosol] + H+ [cytosol] → Phosphate [extracellular space] + H+ [extracellular space]
   Genes: DDA3937_RS00345

50. ZN2t4
   Zn2+ [cytosol] + H+ [extracellular space] + K+ [extracellular space] ⇌ Zn2+ [extracellular space] + H+ [cytosol] + K+ [cytosol]
   Genes: DDA3937_RS06555

51. L-tryptophan transport in via proton symport, EC 2.A.3.1.-
   L-Tryptophan [extracellular space] + H+ [extracellular space] ⇌ L-Tryptophan [cytosol] + H+ [cytosol]
   Genes: DDA3937_RS17935 and DDA3937_RS17530

52. Gly-Try ABC transporters, EC 3.A.1.5.-
   H2O [cytosol] + ATP [cytosol] + Gly-Tyr [extracellular space] → ADP [cytosol] + Phosphate [cytosol] + H+ [cytosol] + Gly-Tyr [cytosol]
   Genes: (DDA3937_RS20610 and DDA3937_RS01900 and DDA3937_RS06930 and DDA3937_RS08955 and DDA3937_RS10395 and DDA3937_RS02245 and DDA3937_RS10225) or (DDA3937_RS10385 and DDA3937_RS08945 and DDA3937_RS09180) or (DDA3937_RS06925 and DDA3937_RS08950 and DDA3937_RS08060 and DDA3937_RS10230 and DDA3937_RS10390) or (DDA3937_RS20570 and DDA3937_RS02225 and DDA3937_RS03500 and DDA3937_RS00460 and DDA3937_RS20630 and DDA3937_RS06935 and DDA3937_RS12185 and DDA3937_RS08030 and DDA3937_RS08710) or (DDA3937_RS10375 and DDA3937_RS10220 and DDA3937_RS08935 and DDA3937_RS08660 and DDA3937_RS12550)

53. Proton sodium antiport
   H+ [cytosol] + Na+ [extracellular space] ⇌ H+ [extracellular space] + Na+ [cytosol]
   Genes: DDA3937_RS18360

54. Tetradecanoate transport via proton symport
   H+ [extracellular space] + Myristic acid [extracellular space] ⇌ H+ [cytosol] + Myristic acid [cytosol]
   Genes: DDA3937_RS14615

55. D-glucarate transport via proton symport, reversible, EC 2.A.3.1.-
   H+ [extracellular space] + D-Glucarate [extracellular space] ⇌ H+ [cytosol] + D-Glucarate [cytosol]
   Genes: DDA3937_RS08165 and DDA3937_RS17055

56. cobalt transport in/out via permease (no H+)
   Co2+ [cytosol] ⇌ Co2+ [extracellular space]
   Genes: DDA3937_RS19875 and DDA3937_RS12335

57. Guanosine ion-coupled transport
   H+ [extracellular space] + Guanosine [extracellular space] ⇌ H+ [cytosol] + Guanosine [cytosol]
   Genes: DDA3937_RS15310

58. L-methionine S-oxide transport via ABC system
   H2O [cytosol] + ATP [cytosol] + L-Methionine S-oxide [extracellular space] → ADP [cytosol] + Phosphate [cytosol] + H+ [cytosol] + L-Methionine S-oxide [cytosol]
   Genes: DDA3937_RS09400 and DDA3937_RS07980 and DDA3937_RS16850 and DDA3937_RS09410 and DDA3937_RS16855 and DDA3937_RS07970

59. chlorideion transport out via diffusion
   Cl- [cytosol] ⇌ Cl- [extracellular space]
   Genes: DDA3937_RS12180

60. Transport of a-ketoglutarate, extracellular, EC 2.A.1.6.-
   2-Oxoglutarate [extracellular space] + H+ [extracellular space] ⇌ 2-Oxoglutarate [cytosol] + H+ [cytosol]
   Genes: (DDA3937_RS21240 and DDA3937_RS00440 and DDA3937_RS19035) or DDA3937_RS16800

61. oligopeptide-transporting ATPase, EC 3.6.3.23, 3.A.1.5.-
   H2O [cytosol] + ATP [cytosol] + Ala-Leu [extracellular space] → ADP [cytosol] + Phosphate [cytosol] + H+ [cytosol] + Ala-Leu [cytosol]
   Genes: (DDA3937_RS01900 and DDA3937_RS20610 and DDA3937_RS06930 and DDA3937_RS08955 and DDA3937_RS10395 and DDA3937_RS02245 and DDA3937_RS10225) or (DDA3937_RS09180 and DDA3937_RS10385 and DDA3937_RS08945) or (DDA3937_RS06925 and DDA3937_RS08950 and DDA3937_RS08060 and DDA3937_RS10230 and DDA3937_RS10390) or (DDA3937_RS20570 and DDA3937_RS02225 and DDA3937_RS00460 and DDA3937_RS03500 and DDA3937_RS20630 and DDA3937_RS06935 and DDA3937_RS12185 and DDA3937_RS08030 and DDA3937_RS08710) or (DDA3937_RS10375 and DDA3937_RS10220 and DDA3937_RS08935 and DDA3937_RS08660 and DDA3937_RS12550)

62. nitrate-transporting ATPase, EC 3.6.3.26, 7.3.2.e
   H2O [cytosol] + ATP [cytosol] + Nitrate [extracellular space] → ADP [cytosol] + Phosphate [cytosol] + H+ [cytosol] + Nitrate [cytosol]
   Genes: DDA3937_RS07525

63. nitrate transport in via proton symport
   H+ [extracellular space] + Nitrate [extracellular space] ⇌ H+ [cytosol] + Nitrate [cytosol]
   Genes: DDA3937_RS14150 and DDA3937_RS11940

64. cadminum transport out via antiport
   H+ [extracellular space] + K+ [extracellular space] + Cd2+ [cytosol] ⇌ H+ [cytosol] + K+ [cytosol] + Cd2+ [extracellular space]
   Genes: DDA3937_RS06555

65. ethanolamine transport in/out via proton symport, EC 2.A.3.5.-
   H+ [extracellular space] + Aminoethanol [extracellular space] ⇌ H+ [cytosol] + Aminoethanol [cytosol]
   Genes: DDA3937_RS19380

66. cysteate transport via ABC system
   H2O [cytosol] + ATP [cytosol] + L-Cysteate [extracellular space] → ADP [cytosol] + Phosphate [cytosol] + H+ [cytosol] + L-Cysteate [cytosol]
   Genes: DDA3937_RS12880 and DDA3937_RS12875 and DDA3937_RS07935 and DDA3937_RS08010 and DDA3937_RS08000 and DDA3937_RS07915 and DDA3937_RS12865 and DDA3937_RS08005

67. oligopeptide-transporting ATPase, EC 3.6.3.23
   H2O [cytosol] + ATP [cytosol] + gly-asp-L [extracellular space] → ADP [cytosol] + Phosphate [cytosol] + H+ [cytosol] + gly-asp-L [cytosol]
   Genes: (DDA3937_RS01900 and DDA3937_RS20610 and DDA3937_RS06930 and DDA3937_RS08955 and DDA3937_RS10395 and DDA3937_RS02245 and DDA3937_RS10225) or (DDA3937_RS10385 and DDA3937_RS08945 and DDA3937_RS09180) or (DDA3937_RS06925 and DDA3937_RS08950 and DDA3937_RS08060 and DDA3937_RS10230 and DDA3937_RS10390) or (DDA3937_RS20570 and DDA3937_RS02225 and DDA3937_RS03500 and DDA3937_RS00460 and DDA3937_RS20630 and DDA3937_RS06935 and DDA3937_RS12185 and DDA3937_RS08030 and DDA3937_RS08710) or (DDA3937_RS10375 and DDA3937_RS10220 and DDA3937_RS08935 and DDA3937_RS08660 and DDA3937_RS12550)

68. Fe(III)dicitrate-ABC transport, EC 3.6.3.34, 7.2.2.r
   H2O [cytosol] + ATP [cytosol] + Fe(III)dicitrate [extracellular space] → ADP [cytosol] + Phosphate [cytosol] + H+ [cytosol] + Fe(III)dicitrate [cytosol]
   Genes: DDA3937_RS15570

69. MOPS transport via ABC system
   H2O [cytosol] + ATP [cytosol] + MOPS [extracellular space] → ADP [cytosol] + Phosphate [cytosol] + H+ [cytosol] + MOPS [cytosol]
   Genes: DDA3937_RS12880 and DDA3937_RS12875 and DDA3937_RS07935 and DDA3937_RS08010 and DDA3937_RS08000 and DDA3937_RS07915 and DDA3937_RS12865 and DDA3937_RS08005

70. Hypoxanthine ion-coupled transport
   H+ [extracellular space] + HYXN [extracellular space] ⇌ H+ [cytosol] + HYXN [cytosol]
   Genes: DDA3937_RS21425

71. Dipeptide transport via ABC system (gly-pro-L), EC 3.A.1.5.-
   H2O [cytosol] + ATP [cytosol] + gly-pro-L [extracellular space] → ADP [cytosol] + Phosphate [cytosol] + H+ [cytosol] + gly-pro-L [cytosol]
   Genes: (DDA3937_RS20610 and DDA3937_RS01900 and DDA3937_RS06930 and DDA3937_RS08955 and DDA3937_RS10395 and DDA3937_RS02245 and DDA3937_RS10225) or (DDA3937_RS10385 and DDA3937_RS08945 and DDA3937_RS09180) or (DDA3937_RS06925 and DDA3937_RS08950 and DDA3937_RS08060 and DDA3937_RS10230 and DDA3937_RS10390) or (DDA3937_RS20570 and DDA3937_RS02225 and DDA3937_RS03500 and DDA3937_RS00460 and DDA3937_RS20630 and DDA3937_RS06935 and DDA3937_RS12185 and DDA3937_RS08030 and DDA3937_RS08710) or (DDA3937_RS10375 and DDA3937_RS10220 and DDA3937_RS08935 and DDA3937_RS08660 and DDA3937_RS12550)

72. D-ribose transport out via ABC system, EC 3.A.1.2.-
   H2O [cytosol] + ATP [cytosol] + D-Ribose [cytosol] → ADP [cytosol] + Phosphate [cytosol] + H+ [cytosol] + D-Ribose [extracellular space]
   Genes: DDA3937_RS00040 and DDA3937_RS00030 and DDA3937_RS00035 and DDA3937_RS02190 and DDA3937_RS00045 and DDA3937_RS09300 and DDA3937_RS02185 and DDA3937_RS09305 and DDA3937_RS02175

73. Gly-Leu ABC transporters, EC 3.A.1.5.-
   H2O [cytosol] + ATP [cytosol] + Gly-Leu [extracellular space] → ADP [cytosol] + Phosphate [cytosol] + H+ [cytosol] + Gly-Leu [cytosol]
   Genes: (DDA3937_RS20610 and DDA3937_RS01900 and DDA3937_RS06930 and DDA3937_RS08955 and DDA3937_RS10395 and DDA3937_RS02245 and DDA3937_RS10225) or (DDA3937_RS09180 and DDA3937_RS10385 and DDA3937_RS08945) or (DDA3937_RS06925 and DDA3937_RS08950 and DDA3937_RS08060 and DDA3937_RS10230 and DDA3937_RS10390) or (DDA3937_RS20570 and DDA3937_RS02225 and DDA3937_RS03500 and DDA3937_RS00460 and DDA3937_RS20630 and DDA3937_RS06935 and DDA3937_RS12185 and DDA3937_RS08030 and DDA3937_RS08710) or (DDA3937_RS10375 and DDA3937_RS10220 and DDA3937_RS08935 and DDA3937_RS08660 and DDA3937_RS12550)

74. TYRt6, EC 2.A.3.1.-
   H+ [extracellular space] + L-Tyrosine [extracellular space] ⇌ H+ [cytosol] + L-Tyrosine [cytosol]
   Genes: DDA3937_RS17935 and DDA3937_RS17530

75. ABC-type manganese permease complex, EC 3.6.3.35, 3.A.1.15.-, 7.2.2.c
   H2O [cytosol] + ATP [cytosol] + Mn2+ [extracellular space] → ADP [cytosol] + Phosphate [cytosol] + Mn2+ [cytosol] + H+ [cytosol]
   Genes: DDA3937_RS08140 and DDA3937_RS08150 and DDA3937_RS08155 and DDA3937_RS08145

76. O2 transport via diffusion
   O2 [extracellular space] ⇌ O2 [cytosol]

77. Vitamin ABC transport
   H2O [cytosol] + ATP [cytosol] + Vitamin B12 [extracellular space] → ADP [cytosol] + Phosphate [cytosol] + H+ [cytosol] + Vitamin B12 [cytosol]
   Genes: DDA3937_RS15875 and DDA3937_RS12955 and DDA3937_RS12965

78. Dipeptide transport via ABC system (gly-glu)
   H2O [cytosol] + ATP [cytosol] + gly-glu-L [extracellular space] → ADP [cytosol] + Phosphate [cytosol] + H+ [cytosol] + gly-glu-L [cytosol]
   Genes: (DDA3937_RS01900 and DDA3937_RS20610 and DDA3937_RS06930 and DDA3937_RS08955 and DDA3937_RS10395 and DDA3937_RS02245 and DDA3937_RS10225) or (DDA3937_RS09180 and DDA3937_RS10385 and DDA3937_RS08945) or (DDA3937_RS06925 and DDA3937_RS08950 and DDA3937_RS08060 and DDA3937_RS10230 and DDA3937_RS10390) or (DDA3937_RS20570 and DDA3937_RS02225 and DDA3937_RS00460 and DDA3937_RS03500 and DDA3937_RS20630 and DDA3937_RS06935 and DDA3937_RS12185 and DDA3937_RS08030 and DDA3937_RS08710) or (DDA3937_RS10375 and DDA3937_RS10220 and DDA3937_RS08935 and DDA3937_RS08660 and DDA3937_RS12550)

79. L-valine transport in via proton symport
   H+ [extracellular space] + L-Valine [extracellular space] ⇌ H+ [cytosol] + L-Valine [cytosol]
   Genes: DDA3937_RS05445

80. oligopeptide-transporting ATPase, EC 3.6.3.23, 3.A.1.5.-
   H2O [cytosol] + ATP [cytosol] + Ala-Gln [extracellular space] → ADP [cytosol] + Phosphate [cytosol] + H+ [cytosol] + Ala-Gln [cytosol]
   Genes: (DDA3937_RS20610 and DDA3937_RS01900 and DDA3937_RS06930 and DDA3937_RS08955 and DDA3937_RS10395 and DDA3937_RS02245 and DDA3937_RS10225) or (DDA3937_RS09180 and DDA3937_RS10385 and DDA3937_RS08945) or (DDA3937_RS06925 and DDA3937_RS08950 and DDA3937_RS08060 and DDA3937_RS10230 and DDA3937_RS10390) or (DDA3937_RS20570 and DDA3937_RS02225 and DDA3937_RS00460 and DDA3937_RS03500 and DDA3937_RS20630 and DDA3937_RS06935 and DDA3937_RS12185 and DDA3937_RS08030 and DDA3937_RS08710) or (DDA3937_RS10375 and DDA3937_RS10220 and DDA3937_RS08935 and DDA3937_RS08660 and DDA3937_RS12550)

81. Uracil permease, EC 2.A.40.-.-
   H+ [extracellular space] + Uracil [extracellular space] ⇌ H+ [cytosol] + Uracil [cytosol]
   Genes: DDA3937_RS16705 or DDA3937_RS06035

82. Dipeptide transport via ABC system (met-ala), EC 3.A.1.5.-
   H2O [cytosol] + ATP [cytosol] + met-L-ala-L [extracellular space] → ADP [cytosol] + Phosphate [cytosol] + H+ [cytosol] + met-L-ala-L [cytosol]
   Genes: (DDA3937_RS20610 and DDA3937_RS01900 and DDA3937_RS06930 and DDA3937_RS08955 and DDA3937_RS10395 and DDA3937_RS02245 and DDA3937_RS10225) or (DDA3937_RS09180 and DDA3937_RS10385 and DDA3937_RS08945) or (DDA3937_RS06925 and DDA3937_RS08950 and DDA3937_RS08060 and DDA3937_RS10230 and DDA3937_RS10390) or (DDA3937_RS20570 and DDA3937_RS02225 and DDA3937_RS03500 and DDA3937_RS00460 and DDA3937_RS20630 and DDA3937_RS06935 and DDA3937_RS12185 and DDA3937_RS08030 and DDA3937_RS08710) or (DDA3937_RS10375 and DDA3937_RS10220 and DDA3937_RS08935 and DDA3937_RS08660 and DDA3937_RS12550)

83. Dipeptide transport via ABC system (gly-asn), EC 3.A.1.5.-
   H2O [cytosol] + ATP [cytosol] + gly-asn-L [extracellular space] → ADP [cytosol] + Phosphate [cytosol] + H+ [cytosol] + gly-asn-L [cytosol]
   Genes: (DDA3937_RS20610 and DDA3937_RS01900 and DDA3937_RS06930 and DDA3937_RS08955 and DDA3937_RS10395 and DDA3937_RS02245 and DDA3937_RS10225) or (DDA3937_RS10385 and DDA3937_RS08945 and DDA3937_RS09180) or (DDA3937_RS06925 and DDA3937_RS08950 and DDA3937_RS08060 and DDA3937_RS10230 and DDA3937_RS10390) or (DDA3937_RS20570 and DDA3937_RS02225 and DDA3937_RS03500 and DDA3937_RS00460 and DDA3937_RS20630 and DDA3937_RS06935 and DDA3937_RS12185 and DDA3937_RS08030 and DDA3937_RS08710) or (DDA3937_RS10375 and DDA3937_RS10220 and DDA3937_RS08935 and DDA3937_RS08660 and DDA3937_RS12550)

84. Octadecanoate transport via proton symport
   H+ [extracellular space] + ocdca [extracellular space] ⇌ H+ [cytosol] + ocdca [cytosol]
   Genes: DDA3937_RS14615

85. oligopeptide-transporting ATPase, EC 3.6.3.23, 3.A.1.5.-
   H2O [cytosol] + ATP [cytosol] + Ala-His [extracellular space] → ADP [cytosol] + Phosphate [cytosol] + H+ [cytosol] + Ala-His [cytosol]
   Genes: (DDA3937_RS20610 and DDA3937_RS01900 and DDA3937_RS06930 and DDA3937_RS08955 and DDA3937_RS02245 and DDA3937_RS10395 and DDA3937_RS10225) or (DDA3937_RS09180 and DDA3937_RS10385 and DDA3937_RS08945) or (DDA3937_RS06925 and DDA3937_RS08950 and DDA3937_RS08060 and DDA3937_RS10230 and DDA3937_RS10390) or (DDA3937_RS20570 and DDA3937_RS02225 and DDA3937_RS03500 and DDA3937_RS00460 and DDA3937_RS20630 and DDA3937_RS06935 and DDA3937_RS12185 and DDA3937_RS08030 and DDA3937_RS08710) or (DDA3937_RS10375 and DDA3937_RS10220 and DDA3937_RS08935 and DDA3937_RS08660 and DDA3937_RS12550)

86. PHEt6, EC 2.A.3.1.-
   L-Phenylalanine [extracellular space] + H+ [extracellular space] ⇌ L-Phenylalanine [cytosol] + H+ [cytosol]
   Genes: DDA3937_RS17935 and DDA3937_RS17530

87. CO2 transporter via diffusion
   CO2 [extracellular space] ⇌ CO2 [cytosol]

88. transport of 4-hydroxybenzyl alcohol [extraorganism-cytosol](passive)
   4-Hydroxy-benzylalcohol [cytosol] → 4-Hydroxy-benzylalcohol [extracellular space]

89. Copper transport via ABC system
   H2O [cytosol] + ATP [cytosol] + Cu2+ [extracellular space] → ADP [cytosol] + Phosphate [cytosol] + Cu2+ [cytosol] + H+ [cytosol]
   Genes: DDA3937_RS02545 and DDA3937_RS05845

90. Copper-transporting ATPase, EC 3.6.3.-, 3.6.3.4, 3.A.3.-.-
   H2O [cytosol] + ATP [cytosol] + Cu2+ [cytosol] → ADP [cytosol] + Phosphate [cytosol] + Cu2+ [extracellular space] + H+ [cytosol]
   Genes: DDA3937_RS02545 and DDA3937_RS05845

91. Mg2+-importing ATPase, EC 3.6.3.2, 7.2.2.m
   H2O [cytosol] + ATP [cytosol] + Mg [extracellular space] → ADP [cytosol] + Phosphate [cytosol] + H+ [cytosol] + Mg [cytosol]

92. magnesium transport in/out via permease (no H+), EC 1.A.35.-.-
   Mg [cytosol] ⇌ Mg [extracellular space]
   Genes: DDA3937_RS19875 and DDA3937_RS12335

93. EX_pro_L_e
   L-Proline [cytosol] ⇌ L-Proline [extracellular space]
   Genes: DDA3937_RS18380 and DDA3937_RS03755 and DDA3937_RS07140

94. L-proline transport in via proton symport
   H+ [extracellular space] + L-Proline [extracellular space] ⇌ H+ [cytosol] + L-Proline [cytosol]
   Genes: DDA3937_RS18380 and DDA3937_RS03755 and DDA3937_RS07140

Subsystem: Transport